L-arabinose degradation via L-ribulose in Micromonospora citrea

Class: Carbohydrate degradation. Proteins placed by automatic annotation (unreviewed entries).

Sub-pathway: D-xylulose 5-phosphate from L-arabinose (bacterial route)
Step 1 of 3: L-arabinose isomerase (EC 5.3.1.4). Genes: araA (GA0070606_0342, A0A1C6TSC1)
  beta-L-arabinopyranose = L-ribulose [RHEA:14821]
Step 2 of 3: ribulokinase (EC 2.7.1.16). Genes: GA0070606_0348 (A0A1C6TSE6), GA0070606_0813 (A0A1C6TVK2)
  L-ribulose + ATP = L-ribulose 5-phosphate + ADP + H(+) [RHEA:22072]
